Set: KEGG_LARGE_SUBUNIT_RIBOSOMAL_PROTEIN_L3
Species: Populus trichocarpa
Database: PlantGSEA
Description: large subunit ribosomal protein L3

Genes (1):
Potri.013G070100
